Organism: Brassica rapa FPsc
Source: Brapa_fpscCyc enzyme list, placed on PMN pathways by enzyme name (computationally predicted pathway/genome database)

Reaction steps:
1. UDP-α-D-glucuronate => UDP-α-D-galacturonate (EC 5.1.3.6)
   enzyme: UDP-glucuronate 4-epimerase, encoded by Brara.I00022, Brara.I02269, Brara.G00696, Brara.C03926, Brara.B02712, Brara.A02611, Brara.C02294, Brara.A00699, Brara.A00803, Brara.K00825

Genes (10): Brara.I00022, Brara.I02269, Brara.G00696, Brara.C03926, Brara.B02712, Brara.A02611, Brara.C02294, Brara.A00699, Brara.A00803, Brara.K00825

This is the pathway UDP-α-D-galacturonate biosynthesis I (from UDP-D-glucuronate)

Identifier: PWY-4861
Synonyms: UDP-galacturonic acid biosynthesis; UDP-GalA biosynthesis; UDP-D-galacturonate biosynthesis I (from UDP-D-glucuronate)
Pathway class: UDP-sugar Biosynthesis
Part of: UDP-sugars interconversion
Evidence in the reference record: computational

Summary (from the reference record of this pathway):
General Information: Galacturonate (GalA) is a major sugar residue of plant polysaccharides and a minor component of some plant arabinogalactan proteins [PMID 8727785]. GalA is also found in various cell-surface polysaccharides of different Gram-negative and Gram-positive bacteria (for review, see [PMID 15563616]). The incorporation of GalA into those polysaccharides is performed by transfer of the GalA residue from its activated nucleotide-sugar form: UDP-α-D-galacturonate (UDP-GalA). This nucleotide sugar is formed through the conversion of UDP-α-D-glucuronate (UDP-GlcA) to UDP-GalA by a nucleotide-sugar 4-epimerase. For some plants, the UDP-α-D-glucuronate biosynthesis (from myo-inositol) leading to the formation of UDP-GlcA from myo-inositol was shown to be a major source of UDP-GalA. However, myo-inositol is not always a quantitatively important source of carbon for cell wall uronide and pentose units.
